# Phytohormone action > auxin > conjugation and degradation > indole-3-acetic acid carboxyl methyltransferase (MES17)

Organism: Petunia axillaris
Source: MapMan bin assignment (PLAZA 5.0)

Genes assigned to this bin (2):
- Peaxi162Scf00304g00714
- Peaxi162Scf00073g02223

Identifier: 11.2.3.2
Parent bin: Phytohormone action > auxin > conjugation and degradation
